# Epstein-Barr virus infection - Ochotona princeps (American pika)
KEGG pathway opi05169
Organism: Ochotona princeps (American pika) (Eukaryotes > Animals > Mammals > Lagomorpha)
The steps and any description are KEGG's general ones. This genome's genes are matched to them by orthology.
Class: Human Diseases > Infectious disease: viral

Epstein-Barr virus (EBV) is a gamma-herpes virus that widely infects human populations predominantly at an early age but remains mostly asymptomatic. EBV has been linked to a wide spectrum of human malignancies, including nasopharyngeal carcinoma and other hematologic cancers, like Hodgkin's lymphoma, Burkitt's lymphoma (BL), B-cell immunoblastic lymphoma in HIV patients, and posttransplant-associated lymphoproliferative diseases.  EBV has the unique ability to establish life-long latent infection in primary human B lymphocytes. During latent infection, EBV expresses a small subset of genes, including 6 nuclear antigens (EBNA-1, -2, -3A, -3B, -3C, and -LP), 3 latent membrane proteins (LMP-1, -2A, and -2B), 2 small noncoding RNAs (EBER-1 and 2). On the basis of these latent gene expression, three different latency patterns associated with the types of cancers are recognized.

Interactions and regulation (reference wiring, genes placed by orthology):
TLR2 activates MYD88.
MYD88 activates IRAK4/IRAK1.
IRAK4/IRAK1 activates TAB1/TAB2.
NFKB1/RELA dissociates from NFKBIB/NFKBIA/NFKBIE.
NFKB1/RELA induces expression of TNF and IL6.
FAS activates FADD.
FADD activates CASP8.
CASP8 activates CASP3 and BID.
BID activates BAX/BAK1.
BAX/BAK1 indirectly activates 101519014 [CYC] group (101519014 [CYC], 105941493 [CYC], 105941968 [CYC], 101526617 [CYC], 101527226 [CYC]).
101519014 [CYC] group activates APAF1.
APAF1 activates CASP9.
CASP9 activates CASP3.
EIF2AK2 activates FADD.
RIGI activates MAVS.
MAVS activates the complex of TRAF6 + MAP3K7 + TAB1/TAB2 and TRAF3.
The complex of TRAF6 + MAP3K7 + TAB1/TAB2 activates CHUK/IKBKB/IKBKG by phosphorylation.
CHUK/IKBKB/IKBKG phosphorylates NFKBIB/NFKBIA/NFKBIE.
TRAF3 activates the complex of TBK1 + IKBKE.
The complex of TBK1 + IKBKE activates IRF7 and IRF3 by phosphorylation.
IRF3 induces expression of 101532843 [IFNA]/101533081 [IFNA] and IFNB1.
IRF7 induces expression of 101532843 [IFNA]/101533081 [IFNA] and IFNB1.
IFNB1/101532843 [IFNA]/101533081 [IFNA] activates IFNAR2.
IFNAR2 activates JAK1 and TYK2.
JAK1 activates the complex of STAT1 + STAT2 + IRF9.
The complex of STAT1 + STAT2 + IRF9 induces expression of EIF2AK2, 101528904 [OAS], IRF7, CXCL10 and ISG15.
TYK2 activates the complex of STAT1 + STAT2 + IRF9.
The complex of TAP1/TAP2 + TAPBP binds the complex of PDIA3 + CALR/101523445 [CALR].
The complex of PDIA3 + CALR/101523445 [CALR] binds 101531661 [MHC1] group (101531661 [MHC1], 101525155 [MHC1], 101533457 [MHC1], 101533688 [MHC1], 101520712 [MHC1], 101520958 [MHC1], 101518025 [MHC1], 101523650 [MHC1], 101535416 [MHC1], 101534182 [MHC1], 101534674 [MHC1], 101519729 [MHC1], 101519974 [MHC1], 101527525 [MHC1], 101523895 [MHC1], 101520226 [MHC1], 101524843 [MHC1], 101519479 [MHC1], 101525080 [MHC1], 101520475 [MHC1]).
101531661 [MHC1] group binds B2M.
The complex of SIN3A + SAP30/SAP30L/101526215 [SAP30] + CIR1/CIRSR + NCOR2 + HDAC1/HDAC2/101529108 [HDAC1_2] inhibits RBPJL/RBPJ.
RBPJL/RBPJ induces expression of CR2, HES1, FCER2, RUNX3 and MYC.
USP7 activates TP53.
TP53 induces expression of CDKN1A, GADD45B/GADD45A/GADD45G, BAX, BAK1, DDB2 and POLK.
TRAF3/TRAF5 indirectly activates PIK3CA group (PIK3CA, PIK3CD, PIK3CB, PIK3R2, PIK3R1, PIK3R3) and MAP3K14.
MAP3K14 activates CHUK by phosphorylation.
CHUK activates RELB/NFKB2 by phosphorylation.
RELB/NFKB2 induces expression of FCER2, ENTPD8/ENTPD1/ENTPD3, CD40, CD44, ITGAL, ICAM1, VIM, TNFAIP3 and BCL2.
PIK3CA group activates Phosphatidylinositol-3,4,5-trisphosphate.
Phosphatidylinositol-3,4,5-trisphosphate activates AKT2/AKT1/AKT3.
NFKB1/RELA induces expression of FCER2, ENTPD8/ENTPD1/ENTPD3, CD40, CD44, ITGAL, ICAM1, VIM, TNFAIP3 and BCL2.
MDM2/101533416 [MDM2] inhibits TP53 by ubiquitination.
TRADD indirectly activates MAP3K14.
TRADD activates the complex of TRAF6 + TAB1/TAB2 + MAP3K7 and the complex of TRAF2 + RIPK1.
The complex of TRAF2 + RIPK1 activates MAP2K3/MAP2K6.
MAP2K3/MAP2K6 activates MAPK14 group (MAPK14, MAPK13, MAPK11, MAPK12) by phosphorylation.
MAPK14 group activates JUN by phosphorylation.
JUN induces expression of FCER2, ENTPD8/ENTPD1/ENTPD3, CD40, CD44, ITGAL, ICAM1, VIM, TNFAIP3 and BCL2.
MAP3K7 activates CHUK/IKBKB/IKBKG and MAP2K4/MAP2K7 by phosphorylation.
MAP2K4/MAP2K7 activates MAPK10/MAPK9/MAPK8 by phosphorylation.
MAPK10/MAPK9/MAPK8 activates JUN by phosphorylation.
NEDD4 inhibits LYN and SYK by ubiquitination.
SYK activates PIK3CA group.
PIK3CA group activates RAC1/101527518 [RAC1].
LYN activates PIK3CA group.
JAK3 activates the complex of STAT1 + STAT3.
SKP2 inhibits CDKN1B by ubiquitination.
CDKN1B inhibits the complex of CDK4/CDK6 + CCND1/CCND2/CCND3 and the complex of CDK2 + CCNA1 group (CCNA1, CCNA2, CCNE1, CCNE2, 101522364 [CCNE]).
The complex of CDK2 + CCNA1 group phosphorylates RB1.
RB1 dissociates from E2F1/E2F2/E2F3.
The complex of CDK4/CDK6 + CCND1/CCND2/CCND3 phosphorylates RB1.
CDKN1A inhibits the complex of CDK4/CDK6 + CCND1/CCND2/CCND3 and the complex of CDK2 + CCNA1 group.
SKP2 activates RB1 by ubiquitination.
LYN activates the complex of BTK + BLNK.
LYN indirectly activates LYN.
The complex of BTK + BLNK activates PLCG2.
PLCG2 activates D-myo-Inositol 1,4,5-trisphosphate.
SYK activates the complex of BTK + BLNK.
SYK indirectly activates SYK.

Genes:
CR2 (101528116): LOW QUALITY PROTEIN: complement receptor type 2 [K04012]
CD19 (101531818): B-lymphocyte antigen CD19 isoform X1 [K06465]
101532154: mamu class II histocompatibility antigen, DR alpha chain [K06752]
101533349: RLA class II histocompatibility antigen, DP alpha-1 chain [K06752]
101534001: HLA class II histocompatibility antigen, DR beta 3 chain-like [K06752]
101534727: H-2 class II histocompatibility antigen, E-S beta chain-like [K06752]
101536192: HLA class II histocompatibility antigen, DM beta chain [K06752]
101536688: HLA class II histocompatibility antigen, DO alpha chain [K06752]
101516124: HLA class II histocompatibility antigen, DP beta 1 chain-like [K06752]
101516365: HLA class II histocompatibility antigen, DP alpha 1 chain-like [K06752]
101533755: LOW QUALITY PROTEIN: HLA class II histocompatibility antigen, DRB1 beta chain-like [K06752]
101535219: HLA class II histocompatibility antigen, DO beta chain [K06752]
101532394: HLA class II histocompatibility antigen, DQ beta 1 chain-like [K06752]
101534971: SLA class II histocompatibility antigen, DQ haplotype D alpha chain [K06752]
101536435: HLA class II histocompatibility antigen, DM alpha chain [K06752]
101533271: H-2 class II histocompatibility antigen, E-S beta chain-like [K06752]
TLR2 (101523730): toll-like receptor 2 [K10159]
MYD88 (101524248): myeloid differentiation primary response protein MyD88 isoform X2 [K04729]
IRAK4 (101526929): interleukin-1 receptor-associated kinase 4 [K04733; EC 2.7.11.1]
IRAK1 (101523491): interleukin-1 receptor-associated kinase 1 [K04730; EC 2.7.11.1]
TRAF6 (101518298): TNF receptor-associated factor 6 [K03175; EC 2.3.2.27]
TAB1 (101519619): TGF-beta-activated kinase 1 and MAP3K7-binding protein 1 [K04403]
TAB2 (101517735): TGF-beta-activated kinase 1 and MAP3K7-binding protein 2 [K04404]
MAP3K7 (101533713): mitogen-activated protein kinase kinase kinase 7 isoform X1 [K04427; EC 2.7.11.25]
CHUK (101536073): inhibitor of nuclear factor kappa-B kinase subunit alpha [K04467; EC 2.7.11.10]
IKBKB (101517015): inhibitor of nuclear factor kappa-B kinase subunit beta isoform X1 [K07209; EC 2.7.11.10]
IKBKG (101535976): NF-kappa-B essential modulator [K07210]
NFKBIA (101536420): NF-kappa-B inhibitor alpha [K04734]
NFKB1 (101531611): LOW QUALITY PROTEIN: nuclear factor NF-kappa-B p105 subunit [K02580]
RELA (101530066): transcription factor p65 [K04735]
TNF (101525561): tumor necrosis factor isoform X2 [K03156]
IL6 (101531329): interleukin-6 precursor [K05405]
RIGI (101524783): antiviral innate immune response receptor RIG-I isoform X1 [K12646; EC 5.6.2.6]
MAVS (101533668): mitochondrial antiviral-signaling protein [K12648]
TRAF3 (101522714): TNF receptor-associated factor 3 isoform X1 [K03174]
TBK1 (101524697): serine/threonine-protein kinase TBK1 [K05410; EC 2.7.11.10]
IKBKE (101529588): inhibitor of nuclear factor kappa-B kinase subunit epsilon [K07211; EC 2.7.11.10]
IRF7 (101519172): interferon regulatory factor 7 [K09447]
IRF3 (101528748): interferon regulatory factor 3 [K05411]
101532843: interferon alpha [K05414]
101533081: interferon alpha [K05414]
IFNB1 (101533318): interferon beta [K05415]
IFNAR2 (101524335): interferon alpha/beta receptor 2 [K05131]
JAK1 (101535293): tyrosine-protein kinase JAK1 [K11217; EC 2.7.10.2]
TYK2 (101521104): non-receptor tyrosine-protein kinase TYK2 [K11219; EC 2.7.10.2]
STAT1 (101525476): signal transducer and activator of transcription 1-alpha/beta [K11220]
STAT2 (101536685): signal transducer and activator of transcription 2 [K11221]
IRF9 (101535928): interferon regulatory factor 9 [K04693]
EIF2AK2 (105941681): interferon-induced, double-stranded RNA-activated protein kinase [K16195; EC 2.7.11.1]
101528904: 2'-5'-oligoadenylate synthase 3 [K14216; EC 2.7.7.84]
CXCL10 (101532327): C-X-C motif chemokine 10 [K12671]
ISG15 (101527189): ubiquitin-like protein ISG15 [K12159]
FAS (101528938): tumor necrosis factor receptor superfamily member 6 [K04390]
FADD (101521668): FAS-associated death domain protein [K02373]
CASP8 (101521762): caspase-8 [K04398; EC 3.4.22.61]
BID (101530204): LOW QUALITY PROTEIN: BH3-interacting domain death agonist [K04726]
BCL2L11 (101529966): bcl-2-like protein 11 isoform X1 [K16341]
BCL2 (101517543): apoptosis regulator Bcl-2 [K02161]
BAX (101517703): apoptosis regulator BAX [K02159]
BAK1 (101516199): bcl-2 homologous antagonist/killer [K14021]
101519014: cytochrome c [K08738]
105941493: cytochrome c [K08738]
105941968: cytochrome c [K08738]
101526617: cytochrome c [K08738]
101527226: cytochrome c [K08738]
APAF1 (101517311): LOW QUALITY PROTEIN: apoptotic protease-activating factor 1 [K02084]
CASP9 (101526499): caspase-9 [K04399; EC 3.4.22.62]
CASP3 (101531640): caspase-3 isoform X1 [K02187; EC 3.4.22.56]
CD3E (101521312): T-cell surface glycoprotein CD3 epsilon chain [K06451]
CD3G (101521553): T-cell surface glycoprotein CD3 gamma chain [K06452]
CD3D (101529860): T-cell surface glycoprotein CD3 delta chain isoform X1 [K06450]
CD247 (101528647): T-cell surface glycoprotein CD3 zeta chain [K06453]
PSMC1 (101516583): 26S proteasome regulatory subunit 4 isoform X1 [K03062]
PSMC4 (101517447): 26S proteasome regulatory subunit 6B [K03063]
101535756: 26S proteasome regulatory subunit 6B-like [K03063]
PSMC6 (101530445): 26S proteasome regulatory subunit 10B isoform X1 [K03064]
PSMC3 (101524950): 26S proteasome regulatory subunit 6A [K03065]
PSMC5 (101530966): 26S proteasome regulatory subunit 8 [K03066]
PSMD2 (101526204): 26S proteasome non-ATPase regulatory subunit 2 isoform X3 [K03028]
PSMD1 (101520787): 26S proteasome non-ATPase regulatory subunit 1 [K03032]
101530323: LOW QUALITY PROTEIN: 26S proteasome non-ATPase regulatory subunit 1-like [K03032]
PSMD3 (101530301): 26S proteasome non-ATPase regulatory subunit 3 [K03033]
PSMD12 (101524737): 26S proteasome non-ATPase regulatory subunit 12 isoform X1 [K03035]
PSMD11 (101530720): 26S proteasome non-ATPase regulatory subunit 11 [K03036]
PSMD6 (101534207): 26S proteasome non-ATPase regulatory subunit 6 isoform X1 [K03037]
PSMD7 (101533164): 26S proteasome non-ATPase regulatory subunit 7 [K03038]
101523268: 26S proteasome non-ATPase regulatory subunit 7-like [K03038]
PSMD13 (101530419): 26S proteasome non-ATPase regulatory subunit 13 [K03039]
PSMD4 (101529788): 26S proteasome non-ATPase regulatory subunit 4 isoform X1 [K03029]
PSMD14 (101524760): 26S proteasome non-ATPase regulatory subunit 14 [K03030]
PSMD8 (101518333): 26S proteasome non-ATPase regulatory subunit 8 [K03031]
ADRM1 (101527302): proteasomal ubiquitin receptor ADRM1 isoform X1 [K06691]
SEM1 (101536570): 26S proteasome complex subunit SEM1 [K10881]
101522128: LOW QUALITY PROTEIN: 26S proteasome complex subunit SEM1-like [K10881]
101527416: 26S proteasome complex subunit SEM1-like [K10881]
TAP1 (101535942): antigen peptide transporter 1 [K05653; EC 7.4.2.14]
TAP2 (101535473): antigen peptide transporter 2 [K05654; EC 7.4.2.14]
TAPBP (101517580): tapasin [K08058]
PDIA3 (101520793): protein disulfide-isomerase A3 [K08056; EC 5.3.4.1]
101523445: calreticulin [K08057]
CALR (101518973): calreticulin [K08057]
101531661: H-2 class I histocompatibility antigen, Q10 alpha chain-like [K06751]
101525155: class I histocompatibility antigen, Gogo-B*0103 alpha chain-like isoform X2 [K06751]
101533457: RLA class I histocompatibility antigen, alpha chain 11/11-like [K06751]
101533688: HLA class I histocompatibility antigen, B alpha chain-like [K06751]
101520712: putative HLA class I histocompatibility antigen, alpha chain H [K06751]
101520958: patr class I histocompatibility antigen, B-2 alpha chain-like [K06751]
101518025: RLA class I histocompatibility antigen, alpha chain 11/11-like [K06751]
101523650: HLA class I histocompatibility antigen, alpha chain G-like [K06751]
101535416: HLA class I histocompatibility antigen, B alpha chain-like [K06751]
101534182: HLA class I histocompatibility antigen, B alpha chain-like isoform X1 [K06751]
101534674: HLA class I histocompatibility antigen, A alpha chain-like isoform X1 [K06751]
101519729: H-2 class I histocompatibility antigen, Q9 alpha chain-like [K06751]
101519974: H-2 class I histocompatibility antigen, Q9 alpha chain-like [K06751]
101527525: patr class I histocompatibility antigen, A-2 alpha chain-like [K06751]
101523895: class I histocompatibility antigen, Gogo-B*0103 alpha chain-like isoform X1 [K06751]
101520226: class I histocompatibility antigen, Gogo-B*0103 alpha chain-like [K06751]
101524843: HLA class I histocompatibility antigen, A alpha chain-like [K06751]
101519479: class I histocompatibility antigen, Gogo-B*0101 alpha chain-like isoform X1 [K06751]
101525080: HLA class I histocompatibility antigen, A alpha chain-like [K06751]
101520475: LOW QUALITY PROTEIN: putative HLA class I histocompatibility antigen, alpha chain H [K06751]
B2M (101519332): beta-2-microglobulin [K08055]
SNW1 (101520815): SNW domain-containing protein 1 isoform X1 [K06063]
SIN3A (101532410): paired amphipathic helix protein Sin3a isoform X1 [K11644]
HDAC1 (101518320): histone deacetylase 1 [K06067; EC 3.5.1.98]
101529108: LOW QUALITY PROTEIN: histone deacetylase 2-like [K06067; EC 3.5.1.98]
HDAC2 (101518852): histone deacetylase 2 [K06067; EC 3.5.1.98]
NCOR2 (101523557): nuclear receptor corepressor 2 isoform X1 [K06065]
101526215: histone deacetylase complex subunit SAP30L-like [K19202]
SAP30 (101517216): histone deacetylase complex subunit SAP30 isoform X1 [K19202]
SAP30L (101533572): histone deacetylase complex subunit SAP30L [K19202]
CIR1 (101533543): corepressor interacting with RBPJ 1 [K06066]
CIRSR (101533298): corepressor interacting with RBPJ 1 [K06066]
RBPJL (101519518): recombining binding protein suppressor of hairless-like protein [K06053]
RBPJ (101525242): recombining binding protein suppressor of hairless isoform X1 [K06053]
HES1 (101517364): transcription factor HES-1 [K06054]
FCER2 (101520289): low affinity immunoglobulin epsilon Fc receptor [K06468]
RUNX3 (101523545): runt-related transcription factor 3 isoform X1 [K09279]
MYC (101522285): myc proto-oncogene protein [K04377]
USP7 (101517653): ubiquitin carboxyl-terminal hydrolase 7 isoform X1 [K11838; EC 3.4.19.12]
MDM2 (101519018): LOW QUALITY PROTEIN: E3 ubiquitin-protein ligase Mdm2 [K06643; EC 2.3.2.27]
101533416: LOW QUALITY PROTEIN: E3 ubiquitin-protein ligase Mdm2-like [K06643; EC 2.3.2.27]
TP53 (101528346): cellular tumor antigen p53 [K04451]
CDKN1A (101522490): cyclin-dependent kinase inhibitor 1 [K06625]
GADD45B (101516300): growth arrest and DNA damage-inducible protein GADD45 beta [K04402]
GADD45A (101519285): growth arrest and DNA damage-inducible protein GADD45 alpha isoform X1 [K04402]
GADD45G (101521693): growth arrest and DNA damage-inducible protein GADD45 gamma [K04402]
DDB2 (101527969): DNA damage-binding protein 2 [K10140]
POLK (101528874): DNA polymerase kappa [K03511; EC 2.7.7.7]
TRAF5 (101524603): TNF receptor-associated factor 5 isoform X2 [K09849]
PIK3CA (101519449): phosphatidylinositol 4,5-bisphosphate 3-kinase catalytic subunit alpha isoform [K00922; EC 2.7.1.153]
PIK3CD (101533851): phosphatidylinositol 4,5-bisphosphate 3-kinase catalytic subunit delta isoform isoform X3 [K00922; EC 2.7.1.153]
PIK3CB (101533024): phosphatidylinositol 4,5-bisphosphate 3-kinase catalytic subunit beta isoform [K00922; EC 2.7.1.153]
PIK3R2 (101532354): phosphatidylinositol 3-kinase regulatory subunit beta [K02649]
PIK3R1 (101517982): phosphatidylinositol 3-kinase regulatory subunit alpha isoform X1 [K02649]
PIK3R3 (101528030): phosphatidylinositol 3-kinase regulatory subunit gamma isoform X1 [K02649]
AKT2 (101533296): RAC-beta serine/threonine-protein kinase [K04456; EC 2.7.11.1]
AKT1 (101519021): RAC-alpha serine/threonine-protein kinase [K04456; EC 2.7.11.1]
AKT3 (101525801): RAC-gamma serine/threonine-protein kinase isoform X1 [K04456; EC 2.7.11.1]
MAP3K14 (101516061): mitogen-activated protein kinase kinase kinase 14 [K04466; EC 2.7.11.25]
RELB (101523567): transcription factor RelB isoform X1 [K09253]
NFKB2 (101533623): nuclear factor NF-kappa-B p100 subunit [K04469]
TRADD (101518461): tumor necrosis factor receptor type 1-associated DEATH domain protein [K03171]
NFKBIB (101522585): NF-kappa-B inhibitor beta isoform X1 [K02581]
NFKBIE (101533905): NF-kappa-B inhibitor epsilon [K05872]
MAP2K4 (101517343): dual specificity mitogen-activated protein kinase kinase 4 isoform X1 [K04430; EC 2.7.12.2]
MAP2K7 (101518825): dual specificity mitogen-activated protein kinase kinase 7 isoform X1 [K04431; EC 2.7.12.2]
MAPK10 (101531453): mitogen-activated protein kinase 10 isoform X1 [K04440; EC 2.7.11.24]
MAPK9 (101524844): mitogen-activated protein kinase 9 isoform X1 [K04440; EC 2.7.11.24]
MAPK8 (101518695): mitogen-activated protein kinase 8 [K04440; EC 2.7.11.24]
TRAF2 (101527835): TNF receptor-associated factor 2 isoform X2 [K03173; EC 2.3.2.27]
RIPK1 (101525469): receptor-interacting serine/threonine-protein kinase 1 [K02861; EC 2.7.11.1]
MAP2K3 (101517788): dual specificity mitogen-activated protein kinase kinase 3 [K04432; EC 2.7.12.2]
MAP2K6 (101519949): dual specificity mitogen-activated protein kinase kinase 6 [K04433; EC 2.7.12.2]
MAPK14 (101525120): mitogen-activated protein kinase 14 isoform X1 [K04441; EC 2.7.11.24]
MAPK13 (101525684): mitogen-activated protein kinase 13 [K04441; EC 2.7.11.24]
MAPK11 (101524339): mitogen-activated protein kinase 11 [K04441; EC 2.7.11.24]
MAPK12 (101524571): mitogen-activated protein kinase 12 isoform X1 [K04441; EC 2.7.11.24]
JUN (101521685): transcription factor AP-1 [K04448]
ENTPD8 (101524654): ectonucleoside triphosphate diphosphohydrolase 8 [K01510; EC 3.6.1.5]
ENTPD1 (101523344): ectonucleoside triphosphate diphosphohydrolase 1 [K01510; EC 3.6.1.5]
ENTPD3 (101528455): ectonucleoside triphosphate diphosphohydrolase 3 [K01510; EC 3.6.1.5]
CD40 (101522956): tumor necrosis factor receptor superfamily member 5 [K03160]
CD44 (101533097): CD44 antigen isoform X1 [K06256]
ITGAL (101536679): integrin alpha-L [K05718]
ICAM1 (101533287): intercellular adhesion molecule 1 [K06490]
VIM (101524063): vimentin [K07606]
TNFAIP3 (101530617): LOW QUALITY PROTEIN: tumor necrosis factor alpha-induced protein 3 [K11859; EC 3.4.19.12]
JAK3 (101527090): tyrosine-protein kinase JAK3 [K11218; EC 2.7.10.2]
STAT3 (101528287): signal transducer and activator of transcription 3 isoform X2 [K04692]
LYN (101531240): tyrosine-protein kinase Lyn isoform X1 [K05854; EC 2.7.10.2]
SYK (101521299): tyrosine-protein kinase SYK [K05855; EC 2.7.10.2]
NEDD4 (101529654): E3 ubiquitin-protein ligase NEDD4 [K10591; EC 2.3.2.26]
RAC1 (101532428): ras-related C3 botulinum toxin substrate 1 [K04392]
101527518: ras-related C3 botulinum toxin substrate 1-like [K04392]
BTK (101516844): tyrosine-protein kinase BTK isoform X1 [K07370; EC 2.7.10.2]
BLNK (101518447): B-cell linker protein [K07371]
PLCG2 (101526399): 1-phosphatidylinositol 4,5-bisphosphate phosphodiesterase gamma-2 [K05859; EC 3.1.4.11]
SKP2 (101531086): S-phase kinase-associated protein 2 isoform X1 [K03875]
CDKN1B (101522654): cyclin-dependent kinase inhibitor 1B [K06624]
CCND1 (101531631): G1/S-specific cyclin-D1 isoform X2 [K04503]
CCND2 (101528096): G1/S-specific cyclin-D2 [K10151]
CCND3 (101535218): G1/S-specific cyclin-D3 isoform X1 [K10152]
CDK4 (101530437): cyclin-dependent kinase 4 [K02089; EC 2.7.11.22]
CDK6 (101530682): cyclin-dependent kinase 6 [K02091; EC 2.7.11.22]
CCNA1 (101527767): cyclin-A1 [K06627]
CCNA2 (101531289): cyclin-A2 isoform X1 [K06627]
CCNE1 (101524825): G1/S-specific cyclin-E1 [K06626]
101522364: G1/S-specific cyclin-E2-like [K06626]
CCNE2 (101520975): G1/S-specific cyclin-E2 [K06626]
CDK2 (101516195): cyclin-dependent kinase 2 isoform X1 [K02206; EC 2.7.11.22]
RB1 (101517612): retinoblastoma-associated protein [K06618]
E2F1 (101529862): transcription factor E2F1 [K17454]
E2F2 (101528728): transcription factor E2F2 [K09389]
E2F3 (101536117): transcription factor E2F3 [K06620]

Compounds on the reference map, across all species:
Calcium cation; D-myo-Inositol 1,4,5-trisphosphate; Phosphatidylinositol-3,4,5-trisphosphate

Related pathways:
Proteasome; MAPK signaling pathway; Calcium signaling pathway; NF-kappa B signaling pathway; Cell cycle; p53 signaling pathway; Apoptosis; Antigen processing and presentation; Toll-like receptor signaling pathway; RIG-I-like receptor signaling pathway; JAK-STAT signaling pathway; B cell receptor signaling pathway
